Pathway: Peroxisome - Corynebacterium aurimucosum
KEGG pathway car04146
Organism: Corynebacterium aurimucosum (Prokaryotes > Bacteria > Actinomycetota > Corynebacterium)
Projected from a reference pathway through KEGG orthologs, so not all of it need apply to this organism.
Class: Cellular Processes > Transport and catabolism

Peroxisomes are essential organelles that play a key role in redox signalling and lipid homeostasis. They contribute to many crucial metabolic processes such as fatty acid oxidation, biosynthesis of ether lipids and free radical detoxification. The biogenesis of peroxisomes starts with the early peroxins PEX3, PEX16 and PEX19 and proceeds via several steps. The import of membrane proteins into peroxisomes needs PEX19 for recognition, targeting and insertion via docking at PEX3. Matrix proteins in the cytosol are recognized by peroxisomal targeting signals (PTS) and transported to the docking complex at the peroxisomal membrane. Peroxisomes' deficiencies lead to severe and often fatal inherited peroxisomal disorders (PD). PDs are usually classified in two groups. The first group is disorders of peroxisome biogenesis which include Zellweger syndrome, and the second group is single peroxisomal enzyme deficiencies.

Genes:
mcr (cauri_0882): alpha-methylacyl-CoA racemase [K01796; EC 5.1.99.4]
acx (cauri_2169): acyl-CoA oxidase [K00232; EC 1.3.3.6]
fadD2 (cauri_0282): acyl-CoA synthetase [K01897; EC 6.2.1.3]
fadD3 (cauri_0283): acyl-CoA synthetase [K01897; EC 6.2.1.3]
fadD5 (cauri_1816): acyl-CoA synthetase [K01897; EC 6.2.1.3]
cauri_0701: putative NADH pyrophosphatase [K03426; EC 3.6.1.22]
icd (cauri_0526): isocitrate dehydrogenase [K00031; EC 1.1.1.42]
katA (cauri_0194): Catalase [K03781; EC 1.11.1.6]
sodA (cauri_2406): Superoxide dismutase [K04564; EC 1.15.1.1]

Related pathways:
Fatty acid degradation; Purine metabolism; Glycerophospholipid metabolism; Terpenoid backbone biosynthesis
